Leukotriene B4 biosynthesis in Folsomia candida

Class: Lipid metabolism. Proteins placed by automatic annotation (unreviewed entries).

Member: leukotriene-A4 hydrolase (EC 3.3.2.6). Genes: Fcan01_05870 (A0A226ERH8)
  leukotriene A4 + H2O = leukotriene B4 [RHEA:22324]
